L-proline biosynthesis in Sulfobacillus thermosulfidooxidans DSM 9293

Class: Amino-acid biosynthesis. Proteins placed by automatic annotation (unreviewed entries).

Sub-pathway: L-glutamate 5-semialdehyde from L-glutamate
Step 1 of 2: glutamate 5-kinase (EC 2.7.2.11). Genes: proB (SAMN00768000_2791, A0A1W1WK32)
  L-glutamate + ATP = L-glutamyl 5-phosphate + ADP [RHEA:14877]
Step 2 of 2: glutamate-5-semialdehyde dehydrogenase (EC 1.2.1.41). Genes: proA (SAMN00768000_2792, A0A1W1WJK6)
  L-glutamate 5-semialdehyde + phosphate + NADP(+) = L-glutamyl 5-phosphate + NADPH + H(+) [RHEA:19541]

Sub-pathway: L-proline from L-glutamate 5-semialdehyde
Step 1 of 1: pyrroline-5-carboxylate reductase (EC 1.5.1.2). Genes: proC (SAMN00768000_0123, A0A1W1W724)
  L-proline + NAD(+) = (S)-1-pyrroline-5-carboxylate + NADH + 2 H(+) [RHEA:14105]
  L-proline + NADP(+) = (S)-1-pyrroline-5-carboxylate + NADPH + 2 H(+) [RHEA:14109]
